GMP biosynthesis in Xenorhabdus bovienii str. kraussei Quebec

Class: Purine metabolism. Proteins placed by automatic annotation (unreviewed entries).

Sub-pathway: GMP from XMP (L-Gln route)
Step 1 of 1: GMP synthase (glutamine-hydrolyzing) (EC 6.3.5.2). Genes: guaA (XBKQ1_2750003, A0A077PJ24)
  XMP + L-glutamine + ATP + H2O = GMP + L-glutamate + AMP + diphosphate + 2 H(+) [RHEA:11680]
